A KEGG organism pathway
Organism: Pseudophryne corroboree (corroboree frog) (Eukaryotes > Animals > Amphibians > Anura)
Derived from the reference map by orthology, which does not show that the pathway is active here.

## Reactions
- Phenylpyruvate <=> L-Phenylalanine. L-Phenylalanine + 2-Oxoglutarate <=> Phenylpyruvate + L-Glutamate (R00694, EC 2.6.1.1). Catalysed by aspartate aminotransferase, mitochondrial: GOT2 (134969717).
- 3-(4-Hydroxyphenyl)pyruvate <=> L-Tyrosine. L-Tyrosine + 2-Oxoglutarate <=> 3-(4-Hydroxyphenyl)pyruvate + L-Glutamate (R00734, EC 2.6.1.1). Catalysed by aspartate aminotransferase, mitochondrial: GOT2.

Name of this pathway: Phenylalanine, tyrosine and tryptophan biosynthesis - Pseudophryne corroboree (corroboree frog)
KEGG pathway pcob00400
Class: Metabolism > Amino acid metabolism
